One subsystem of AGORA2 Bacteroides thetaiotaomicron VPI 5482, a genome-scale metabolic model of Bacteroides thetaiotaomicron VPI 5482, version 2.01: 6 reactions and 37 genes.

reaction | equation | compartment | EC | gene rule | PMID
b-galactosidase | H2O + Lactose → D-Galactose + D-glucose | cytosol | 3.2.1.23 | 6666666.58896.peg.3752 or 6666666.58896.peg.4988 or 6666666.58896.peg.2355 or 6666666.58896.peg.2269 or 6666666.58896.peg.4461 or 6666666.58896.peg.4411 or 6666666.58896.peg.3117 or 6666666.58896.peg.3397 or 6666666.58896.peg.1044 or 6666666.58896.peg.2354 or 6666666.58896.peg.1035 or 6666666.58896.peg.3167 or 6666666.58896.peg.3520 or 6666666.58896.peg.483 or 6666666.58896.peg.1733 or 6666666.58896.peg.2867 or 6666666.58896.peg.4434 or 6666666.58896.peg.3570 or 6666666.58896.peg.3933 or 6666666.58896.peg.4439 or 6666666.58896.peg.4319 or 6666666.58896.peg.3521 or 6666666.58896.peg.4430 or 6666666.58896.peg.4526 or 6666666.58896.peg.4428 or 6666666.58896.peg.1734 or 6666666.58896.peg.3304 or 6666666.58896.peg.308 or 6666666.58896.peg.4971 or 6666666.58896.peg.1045 or 6666666.58896.peg.1049 or 6666666.58896.peg.3328 or 6666666.58896.peg.3899 or 6666666.58896.peg.798 | -
Galactokinase | ATP + D-Galactose → ADP + D-galactopyranose 1-phosphate + H+ | cytosol | 2.7.1.6 | 6666666.58896.peg.391 | -
UDPglucose-Hexose-1-Phosphate Uridylyltransferase | D-galactopyranose 1-phosphate + UDPglucose ⇌ D-Glucose 1-phosphate + UDP-D-galactose(2-) | cytosol | 2.7.7.12 | - | -
UTP-Glucose-1-Phosphate Uridylyltransferase | D-Glucose 1-phosphate + H+ + UTP ⇌ Diphosphate + UDPglucose | cytosol | 2.7.7.9 | - | -
UDPglucose 4-Epimerase | UDPglucose ⇌ UDP-D-galactose(2-) | cytosol | 5.1.3.2 | 6666666.58896.peg.3083 or 6666666.58896.peg.655 | -
Tagatose-bisphosphate aldolase | D-Tagatose 1,6-biphosphate ⇌ Dihydroxyacetone phosphate + Glyceraldehyde 3-phosphate | cytosol | 4.1.2.40 | - | -

Subsystem: Galactose metabolism